Organism: Brassica napus
Source: MapMan bin assignment (PLAZA 5.0)

Genes assigned to this bin (59):
A04p26040 A05p11760 A01p38590 A09p38580 C02p10160 C04p00890 A07p42240 C06p50840 C02p32880 C03p19610 C06p24960 C04p34470 C04p69560 A09p20240 C07p17840 A05p18570 A02p20780 C07p17850 A07p23730 C03p33610 C02p26070 A04p02850 C06p08930 A09p38570 C07p25880
A05p02770 A04p32040 C09p39600 A06p01170 A07p35520 A05p34220 A05p00730 A07p11900 C03p22040 C03p73710 C09p25660 A06p47930 C04p15220 A02p15650 C05p26070 C05p26060 A10p20800 A08p26370 A07p11890 C04p63380 C04p03360 A03p16660 C06p40730 A02p05110 C08p54030
C05p00110 C05p51970 A06p17020 C09p57670 A10p00130 C06p14480 C05p19650 A03p18910 C01p49320

MapMan bin: RNA biosynthesis > transcriptional regulation > transcription factor (SBP)
Identifier: 15.5.18
Parent bin: RNA biosynthesis > transcriptional regulation
